Glycerophospholipid metabolism in Kribbella rubisoli

Class: Membrane lipid metabolism. Proteins placed by automatic annotation (unreviewed entries).

Member: glycerol-3-phosphate dehydrogenase [NAD(P)(+)] (EC 1.1.1.94); glycerol-3-phosphate dehydrogenase (NAD(+)) (EC 1.1.1.8). Genes: gpsA (EV645_7499, A0A4Q7W352)
  sn-glycerol 3-phosphate + NAD(+) = dihydroxyacetone phosphate + NADH + H(+) [RHEA:11092]
  sn-glycerol 3-phosphate + NADP(+) = dihydroxyacetone phosphate + NADPH + H(+) [RHEA:11096]
